A KEGG organism pathway
Organism: Chiloscyllium plagiosum (whitespotted bambooshark) (Eukaryotes > Animals > other Vertebrates > Cartilaginous fishes)
The steps and any description are KEGG's general ones. This genome's genes are matched to them by orthology.

Interactions and regulation (reference wiring, genes placed by orthology)
* Ultra-long-chain omega-hydroxy fatty acid binds 122548762 [DSG2]/122548763 [DSG2].

Genes
* sptlc3 (122553095): serine palmitoyltransferase 3 [K00654; EC 2.3.1.50]
* sptlc2a (122553374): serine palmitoyltransferase 2 [K00654; EC 2.3.1.50]
* sptlc1 (122561920): serine palmitoyltransferase 1 isoform X1 [K00654; EC 2.3.1.50]
* ugcg (122562803): ceramide glucosyltransferase isoform X1 [K00720; EC 2.4.1.80]
* gba1 (122544739): lysosomal acid glucosylceramidase isoform X1 [K01201; EC 3.2.1.45]
* furina (122542575): furin (paired basic amino acid cleaving enzyme) a isoform X1 [K01349; EC 3.4.21.75]
* 122543979: calpain-1 catalytic subunit-like [K01367; EC 3.4.22.52]
* blmh (122564006): bleomycin hydrolase [K01372; EC 3.4.22.40]
* padi2 (122540255): protein-arginine deiminase type-2 [K01481; EC 3.5.3.15]
* 122561487: histidine ammonia-lyase-like [K01745; EC 4.3.1.3]
* hal (122561541): histidine ammonia-lyase-like isoform X1 [K01745; EC 4.3.1.3]
* ppp2r1ba (122540646): protein phosphatase 2, regulatory subunit A, beta a isoform X1 [K03456]
* 122544248: serine\/threonine-protein phosphatase 2A 65 kDa regulatory subunit A alpha isoform-like [K03456]
* 122539411: serine\/threonine-protein phosphatase 2A 55 kDa regulatory subunit B beta isoform isoform X1 [K04354]
* 122543074: serine\/threonine-protein phosphatase 2A 55 kDa regulatory subunit B alpha isoform isoform X1 [K04354]
* 122556787: serine\/threonine-protein phosphatase 2A 55 kDa regulatory subunit B beta isoform isoform X1 [K04354]
* ppp2r2d (122561124): serine\/threonine-protein phosphatase 2A 55 kDa regulatory subunit B delta isoform isoform X1 [K04354]
* ppp2cb (122539461): serine\/threonine-protein phosphatase 2A catalytic subunit beta isoform [K04382; EC 3.1.3.16]
* 122556586: serine\/threonine-protein phosphatase 2A catalytic subunit alpha isoform [K04382; EC 3.1.3.16]
* kdsr (122549717): 3-ketodihydrosphingosine reductase isoform X1 [K04708; EC 1.1.1.102]
* tjp1a (122542509): tight junction protein 1 [K05701]
* 122540216: claudin-16-like [K06087]
* cldn19 (122540218): claudin-19-like isoform X1 [K06087]
* 122554974: putative claudin-24 [K06087]
* cldn34a (122555537): claudin-34 [K06087]
* 122555573: claudin-14-like [K06087]
* 122555729: claudin-18-like [K06087]
* 122555730: claudin-15-like isoform X1 [K06087]
* 122557500: claudin-2-like [K06087]
* 122563593: claudin-6-like [K06087]
* 122564105: claudin-4-like [K06087]
* oclnb (122558952): occludin [K06088]
* 122550471: collagen type IV alpha [K06237]
* 122550473: collagen type IV alpha [K06237]
* 122555674: collagen type IV alpha [K06237]
* 122556243: collagen type IV alpha [K06237]
* col4a6 (122557381): collagen alpha-6(IV) chain isoform X1 [K06237]
* col4a5 (122557382): collagen alpha-5(IV) chain isoform X1 [K06237]
* lama3 (122548812): laminin, alpha 3/5 [K06240]
* lama5 (122559964): laminin, alpha 3/5 [K06240]
* lamb3 (122563162): laminin, beta 3 [K06244]
* 122551565: integrin alpha 6 [K06485]
* itgb4 (122562333): integrin beta-4 [K06525]
* 122548762: desmoglein 2 [K07597]
* 122548763: desmoglein 2 [K07597]
* 122561259: collagen type XVII alpha [K07603]
* 122539709: keratin, type I cytoskeletal 19-like [K07604]
* 122539711: keratin, type I cytoskeletal 19-like [K07604]
* si:ch211-243g18.2 (122564820): keratin, type I cytoskeletal 18 isoform X1 [K07604]
* 122540761: suppressor of tumorigenicity 14 protein-like [K08670; EC 3.4.21.109]
* 122555251: suppressor of tumorigenicity 14 protein homolog isoform X1 [K08670; EC 3.4.21.109]
* 122555509: suppressor of tumorigenicity 14 protein homolog [K08670; EC 3.4.21.109]
* slc27a1a (122552275): solute carrier family 27 (fatty acid transporter), member 1/4 [K08745; EC 6.2.1.-]
* slc27a4 (122564940): solute carrier family 27 (fatty acid transporter), member 1/4 [K08745; EC 6.2.1.-]
* 122539713: junction plakoglobin [K10056]
* 122554232: elongation of very long chain fatty acids protein 1-like [K10247; EC 2.3.1.199]
* elovl4a (122548387): elongation of very long chain fatty acids protein 4a [K10249; EC 2.3.1.199]
* elovl8b (122554283): ELOVL fatty acid elongase 8b [K10249; EC 2.3.1.199]
* 122549187: desmoplakin [K10381]
* dst (122543055): dystonin [K10382]
* evpla (122561977): envoplakin [K10383]
* ppl (122560856): periplakin [K10386]
* 122563231: plakophilin 1 [K10387]
* ppp2r3b (122550906): serine\/threonine-protein phosphatase 2A regulatory subunit B'' subunit beta [K11583]
* ppp2r3c (122553668): serine\/threonine-protein phosphatase 2A regulatory subunit B'' subunit gamma isoform X1 [K11583]
* ppp2r3a (122555793): serine\/threonine-protein phosphatase 2A regulatory subunit B'' subunit alpha isoform X1 [K11583]
* 122547841: serine\/threonine-protein phosphatase 2A 56 kDa regulatory subunit alpha isoform-like [K11584]
* ppp2r5d (122548569): serine/threonine-protein phosphatase 2A 56 kDa regulatory subunit delta isoform isoform X1 [K11584]
* ppp2r5a (122552842): serine/threonine-protein phosphatase 2A 56 kDa regulatory subunit alpha isoform [K11584]
* ppp2r5eb (122553452): protein phosphatase 2, regulatory subunit B', epsilon [K11584]
* ppp2r5ca (122553513): serine/threonine-protein phosphatase 2A 56 kDa regulatory subunit gamma isoform isoform X1 [K11584]
* 122559782: plakophilin 2 [K12642]
* abhd5a (122549245): 1-acylglycerol-3-phosphate O-acyltransferase ABHD5 [K13699; EC 2.3.1.51]
* 122559237: collagen type VII alpha [K16628]
* gba2 (122548434): non-lysosomal glucosylceramidase isoform X1 [K17108; EC 3.2.1.45]
* 122565506: protein S100-A10 [K17274]
* cyp4f3 (122552154): cytochrome P450 4F22 [K17731; EC 1.14.14.177]
* cers3a (122541102): ceramide synthase 2 [K24622; EC 2.3.1.297, 2.3.1.298]
* 122540243: kazrin [K28344]
* 122557944: plakophilin 3 [K28841]

Name of this pathway: Cornified envelope formation - Chiloscyllium plagiosum (whitespotted bambooshark)
KEGG pathway cpla04382
Class: Organismal Systems > Development and regeneration
